Pathway: Methane metabolism - Sanguibacter biliveldensis
KEGG pathway sbil00680
Organism: Sanguibacter biliveldensis (Prokaryotes > Bacteria > Actinomycetota > Sanguibacter)
Genes are placed on KEGG's reference pathway by orthology. The organism may not use every step.
Only part of this genome's gene assignments is listed here.
Class: Metabolism > Energy metabolism

Methane is metabolized principally by methanotrophs and methanogens in the global carbon cycle. Methanotrophs consume methane as the only source of carbon, while methanogens produce methane as a metabolic byproduct. Methylotrophs, which are microorganisms that can obtain energy for growth by oxidizing one-carbon compounds, such as methanol and methane, are situated between methanotrophs and methanogens. Methanogens can obtain energy for growth by converting a limited number of substrates to methane under anaerobic conditions. Three types of methanogenic pathways are known: CO2 to methane, methanol to methane, and acetate to methane. Methanogens use 2-mercaptoethanesulfonate (CoM; coenzyme M) as the terminal methyl carrier in methanogenesis and have four enzymes for CoM biosynthesis. Coenzyme B-Coenzyme M heterodisulfide reductase (Hdr), requiring for the final reaction steps of methanogenic pathway, is divided into two types: cytoplasmic HdrABC in most methanogens and membrane-bound HdrED in Methanosarcina species. In methanotrophs and methyltrophs methane is oxidized to form formaldehyde, which is at the diverging point for further oxidation to CO2 for energy source and assimilation for biosynthesis. There are three pathways that convert formaldehyde to C2 or C3 compounds: serine pathway, ribulose monophosphate pathway, and xylulose monophosphate pathway. The first two pathways are found in prokaryotes and the third is found in yeast. As a special case of methylotrophs, various amines can be used as carbon sources in trimethylamine metabolism.

Serine biosynthesis, glycerate-3P => serine (module M00020, complete in this genome)
Step 1: 3-Phospho-D-glycerate => 3-Phosphonooxypyruvate. 3-Phospho-D-glycerate + NAD+ <=> 3-Phosphonooxypyruvate + NADH + H+ (R01513, EC 1.1.1.95). Catalysed by D-3-phosphoglycerate dehydrogenase / 2-oxoglutarate reductase: serA (SANBI_002254).
Step 2: 3-Phosphonooxypyruvate => O-Phospho-L-serine. O-Phospho-L-serine + 2-Oxoglutarate <=> 3-Phosphonooxypyruvate + L-Glutamate (R04173, EC 2.6.1.52). Catalysed by phosphoserine aminotransferase: serC (SANBI_003014).
Step 3: O-Phospho-L-serine => L-Serine. O-Phospho-L-serine + H2O <=> L-Serine + Orthophosphate (R00582, EC 3.1.3.3). Catalysed by phosphoserine phosphatase: serB (SANBI_002136).

F420 biosynthesis, archaea (module M00378, partly present)
Step 1: 5-Amino-6-(1-D-ribitylamino)uracil => 5-Amino-5-(4-hydroxybenzyl)-6-(D-ribitylimino)-5,6-dihydrouracil. 5-Amino-6-(1-D-ribitylamino)uracil + L-Tyrosine + S-Adenosyl-L-methionine <=> 5-Amino-5-(4-hydroxybenzyl)-6-(D-ribitylimino)-5,6-dihydrouracil + Iminoglycine + L-Methionine + 5'-Deoxyadenosine (R12161, EC 2.5.1.147). Catalysed by FO synthase: cofG (SANBI_001361).
Step 2: 5-Amino-5-(4-hydroxybenzyl)-6-(D-ribitylimino)-5,6-dihydrouracil => 7,8-Didemethyl-8-hydroxy-5-deazariboflavin. 5-Amino-5-(4-hydroxybenzyl)-6-(D-ribitylimino)-5,6-dihydrouracil + S-Adenosyl-L-methionine <=> 7,8-Didemethyl-8-hydroxy-5-deazariboflavin + Ammonia + L-Methionine + 5'-Deoxyadenosine (R12162, EC 4.3.1.32). Catalysed by FO synthase: cofG.
Step 3: New starting compound: (2S)-2-Phospholactate => (2S)-Lactyl-2-diphospho-5'-guanosine. (2S)-2-Phospholactate + GTP <=> (2S)-Lactyl-2-diphospho-5'-guanosine + Diphosphate (R09397, EC 2.7.7.68). Catalysed by 2-phospho-L-lactate/phosphoenolpyruvate guanylyltransferase: SANBI_002372.
Step 4: (2S)-Lactyl-2-diphospho-5'-guanosine + 7,8-Didemethyl-8-hydroxy-5-deazariboflavin => Coenzyme F420-0. 7,8-Didemethyl-8-hydroxy-5-deazariboflavin + (2S)-Lactyl-2-diphospho-5'-guanosine <=> Coenzyme F420-0 + GMP (R09398, EC 2.7.8.28). Catalysed by LPPG:FO 2-phospho-L-lactate transferase: cofD (SANBI_002369).
Step 5: Coenzyme F420-0 => Coenzyme F420-1. Coenzyme F420-0 + GTP + L-Glutamate <=> Coenzyme F420-1 + GDP + Orthophosphate (R09399, EC 6.3.2.31). Catalysed by dehydro coenzyme F420 reductase / coenzyme F420-0:L-glutamate ligase / coenzyme F420-1:gamma-L-glutamate ligase: SANBI_002373.
Step 6: Coenzyme F420-1 => Coenzyme F420. Coenzyme F420-1 + GTP + L-Glutamate <=> Coenzyme F420 + GDP + Orthophosphate (R09400, EC 6.3.2.34). Catalysed by dehydro coenzyme F420 reductase / coenzyme F420-0:L-glutamate ligase / coenzyme F420-1:gamma-L-glutamate ligase: SANBI_002373.

Formaldehyde assimilation, ribulose monophosphate pathway (module M00345, partly present)
Step 1: D-Ribulose 5-phosphate + Formaldehyde => D-arabino-Hex-3-ulose 6-phosphate. Reaction R05338.
Step 2: D-arabino-Hex-3-ulose 6-phosphate => D-Fructose 6-phosphate. Reaction R05339.
Step 3: D-Fructose 6-phosphate => D-Fructose 1,6-bisphosphate. ATP + D-Fructose 6-phosphate <=> ADP + D-Fructose 1,6-bisphosphate (R00756, EC 2.7.1.11). Catalysed by ATP-dependent phosphofructokinase / diphosphate-dependent phosphofructokinase: SANBI_001983.
Step 4: D-Fructose 1,6-bisphosphate <=> D-Glyceraldehyde 3-phosphate. D-Fructose 1,6-bisphosphate <=> Glycerone phosphate + D-Glyceraldehyde 3-phosphate (R01068, EC 4.1.2.13). Catalysed by fructose-bisphosphate aldolase, class II: SANBI_000192, SANBI_000285, fbaA (SANBI_003434).

Further reactions
Glycine => L-Serine. 5,10-Methylenetetrahydrofolate + Glycine + H2O <=> Tetrahydrofolate + L-Serine (R00945, EC 2.1.2.1). Catalysed by glycine hydroxymethyltransferase: SANBI_002767.
2-Phospho-D-glycerate <=> Phosphoenolpyruvate. 2-Phospho-D-glycerate <=> Phosphoenolpyruvate + H2O (R00658, EC 4.2.1.11). Catalysed by enolase 1/2/3: eno (SANBI_000768).
Phosphoenolpyruvate => Oxaloacetate. Orthophosphate + Oxaloacetate <=> H2O + Phosphoenolpyruvate + CO2 (R00345, EC 4.1.1.31). Catalysed by phosphoenolpyruvate carboxylase: SANBI_002928.
Oxaloacetate => (S)-Malate. (S)-Malate + NAD+ <=> Oxaloacetate + NADH + H+ (R00342, EC 1.1.1.37). Catalysed by malate dehydrogenase: SANBI_002778.
Acetate <=> Acetyl phosphate. ATP + Acetate <=> ADP + Acetyl phosphate (R00315, EC 2.7.2.1). Catalysed by acetate kinase: SANBI_002820.
Acetyl phosphate <=> Acetyl-CoA. Acetyl-CoA + Orthophosphate <=> CoA + Acetyl phosphate (R00230, EC 2.3.1.8). Catalysed by phosphate acetyltransferase: pta (SANBI_002819).
Acetate <=> Acetyl-CoA. ATP + Acetate + CoA <=> AMP + Diphosphate + Acetyl-CoA (R00235, EC 6.2.1.1). Catalysed by acetyl-CoA synthetase: acs (SANBI_003270).
(2R)-3-Sulfolactate => 3-Sulfopyruvate. (2R)-3-Sulfolactate + NAD+ <=> 3-Sulfopyruvate + NADH + H+ (R07136, EC 1.1.1.37). Catalysed by malate dehydrogenase: SANBI_002778.
L-Serine => 5,10-Methylenetetrahydromethanopterin. L-Serine + 5,6,7,8-Tetrahydromethanopterin <=> 5,10-Methylenetetrahydromethanopterin + Glycine + H2O (R09099, EC 2.1.2.1). Catalysed by glycine hydroxymethyltransferase: SANBI_002767.
2-Phospho-D-glycerate <=> 3-Phospho-D-glycerate (R01518, EC 5.4.2.11). Catalysed by 2,3-bisphosphoglycerate-dependent phosphoglycerate mutase: SANBI_003135.
Phosphoenolpyruvate => Enolpyruvoyl-2-diphospho-5'-guanosine. Phosphoenolpyruvate + GTP <=> Enolpyruvoyl-2-diphospho-5'-guanosine + Diphosphate (R12646, EC 2.7.7.105). Catalysed by 2-phospho-L-lactate/phosphoenolpyruvate guanylyltransferase: SANBI_002372.
Enolpyruvoyl-2-diphospho-5'-guanosine + 7,8-Didemethyl-8-hydroxy-5-deazariboflavin => Dehydro coenzyme F420-0. Enolpyruvoyl-2-diphospho-5'-guanosine + 7,8-Didemethyl-8-hydroxy-5-deazariboflavin <=> GMP + Dehydro coenzyme F420-0 (R12648, EC 2.7.8.28). Catalysed by LPPG:FO 2-phospho-L-lactate transferase: cofD.
Dehydro coenzyme F420-0 => Coenzyme F420-0. Coenzyme F420-0 + FMN <=> Dehydro coenzyme F420-0 + Reduced FMN (R12720, EC 1.3.8.17). Catalysed by dehydro coenzyme F420 reductase / coenzyme F420-0:L-glutamate ligase / coenzyme F420-1:gamma-L-glutamate ligase: SANBI_002373.
Formaldehyde => Formate. Formaldehyde + NAD+ + H2O <=> Formate + NADH + H+ (R00604, EC 1.2.1.46). Catalysed by glutathione-independent formaldehyde dehydrogenase: SANBI_000623.

Modules complete in this genome
Serine biosynthesis, glycerate-3P => serine (M00020)
